A KEGG organism pathway
Organism: Sphingosinicella wutangchuni LY54 (Prokaryotes > Bacteria > Alphaproteobacteria > Sphingomonas)
Derived from the reference map by orthology, which does not show that the pathway is active here.
Only part of this genome's gene assignments is listed here.

Genes
groL (SH591_10205): chaperonin GroEL [K04077; EC 5.6.1.7]

This pathway is Integrated stress response (ISR) signaling pathway - Sphingosinicella wutangchuni LY54.
KEGG pathway swu04156
Class: Cellular Processes > Cell growth and death
